A KEGG organism pathway
Organism: Neisseria leonii (Prokaryotes > Bacteria > Betaproteobacteria > Neisseria)
Genes are placed on KEGG's reference pathway by orthology. The organism may not use every step.
Only part of this genome's gene assignments is listed here.

## Reactions
beta-Alanine => Pantothenate. ATP + (R)-Pantoate + beta-Alanine <=> AMP + Diphosphate + Pantothenate (R02473, EC 6.3.2.1). Catalysed by pantoate--beta-alanine ligase: panC (ORY85_10315).
L-Aspartate => beta-Alanine. L-Aspartate <=> beta-Alanine + CO2 (R00489, EC 4.1.1.11). Catalysed by aspartate 1-decarboxylase: panD (ORY85_01615).

Name of this pathway: beta-Alanine metabolism - Neisseria leonii
KEGG pathway nln00410
Class: Metabolism > Metabolism of other amino acids
